Organism: Bactrocera dorsalis. Proteins placed by automatic annotation (unreviewed entries).

Member: trimethyllysine dioxygenase (EC 1.14.11.8). Genes: LOC105222381 (A0A034WQ21)
  N(6),N(6),N(6)-trimethyl-L-lysine + 2-oxoglutarate + O2 = (3S)-3-hydroxy-N(6),N(6),N(6)-trimethyl-L-lysine + succinate + CO2 [RHEA:14181]
Other members. Genes: LOC105223355 (A0A6I9UQ28), LOC105226130 (A0A6I9V343)

Pathway: carnitine biosynthesis (amine and polyamine biosynthesis) in Bactrocera dorsalis.
